One subsystem of EMBL GEMs Spirosoma radiotolerans DG5A, a genome-scale metabolic model of Spirosoma radiotolerans DG5A: 19 reactions and 8 genes.
The model file names no subsystems; reactions are grouped by the subsystem or pathway that their identifiers have in BiGG, VMH, KEGG or MetaCyc, so a group may be only a fragment of its pathway.

1. 3,4DHBZt2
   3,4-Dihydroxybenzoate [extracellular space] <-> 3,4-Dihydroxybenzoate [periplasm]

2. 3OXOADPt LPAREN ex RPAREN
   3-Oxoadipate [extracellular space] <-> 3-Oxoadipate [periplasm]

3. 4-hydroxybenzaldehyde transport via diffusion (extracellular to periplasm)
   4-Hydroxybenzaldehyde [extracellular space] <-> 4-Hydroxybenzaldehyde [periplasm]
   Genes: WP_046375187.1 or WP_046578292.1

4. 4-Hydroxybenzoate transport (extracellular)
   4-Hydroxybenzoate [extracellular space] <-> 4-Hydroxybenzoate [periplasm]
   Genes: WP_046375187.1 or WP_046578292.1

5. Arsenate transporter (extracellular to periplasm)
   Arsenate [extracellular space] <-> Arsenate [periplasm]
   Genes: WP_046375187.1 or WP_046578292.1

6. Benzoate transport via diffusion (extracellular to periplasm)
   Benzoate [extracellular space] <-> Benzoate [periplasm]
   Genes: WP_046375187.1 or WP_046578292.1

7. CHOLS LPAREN ex RPAREN
   Choline sulfate [extracellular space] <-> Choline sulfate [periplasm]
   Genes: WP_046577708.1

8. Fe-enterobactin transport via ton system (extracellular)
   Fe-enterobactin [extracellular space] + H+ [periplasm] -> H+ [cytosol] + Fe-enterobactin [periplasm]

9. Guanine transport via diffusion (extracellular to periplasm)
   Guanine [extracellular space] <-> Guanine [periplasm]
   Genes: WP_046375187.1 or WP_046578292.1

10. 4-hydroxyphenylacetate transport via diffusion (extracellular to periplasm)
   4-Hydroxyphenylacetate [extracellular space] <-> 4-Hydroxyphenylacetate [periplasm]
   Genes: WP_046576560.1

11. Isobutyrate transport via diffusion (extracellular to periplasm)
   Isobutyrate [extracellular space] <-> Isobutyrate [periplasm]
   Genes: WP_046375187.1 or WP_046578292.1

12. KDO(2)-lipid IV A transport via vector (periplasm to extracellular)
   KDO(2)-lipid IV(A) [periplasm] -> KDO(2)-lipid IV(A) [extracellular space]

13. Oxalate:Formate antiporter (extracellular to periplasm)
   Oxalate [extracellular space] <-> Oxalate [periplasm]
   Genes: WP_046375187.1 or WP_046578292.1

14. Toluene  outer membrane porin transport
   Toluene [extracellular space] <-> Toluene [periplasm]
   Genes: WP_046375187.1 or WP_046578292.1

15. Vanillin transport via diffusion  extracellular to periplasm
   Vanillin [extracellular space] <-> Vanillin [periplasm]

16. Novobiocin transport via diffusion (extracellular to periplasm)
   Novobiocin [extracellular space] <-> Novobiocin [periplasm]
   Genes: none (spontaneous)

17. Novobiocin transport via TolC system
   H+ [periplasm] + Novobiocin [periplasm] -> H+ [cytosol] + Novobiocin [extracellular space]
   Genes: (WP_046574234.1 and WP_046574235.1 and WP_046574236.1) or (WP_046574235.1 and WP_046574236.1 and WP_046579416.1)

18. Rifampin transport via diffusion (extracellular to periplasm)
   Rifampin [extracellular space] <-> Rifampin [periplasm]
   Genes: none (spontaneous)

19. Rifampin transport via TolC system
   H+ [periplasm] + Rifampin [periplasm] -> H+ [cytosol] + Rifampin [extracellular space]
   Genes: (WP_046574234.1 and WP_046574235.1 and WP_046574236.1) or (WP_046574235.1 and WP_046574236.1 and WP_046579416.1)

Subsystem: Transport, Outer Membrane